Pathway: Pentose and glucuronate interconversions - Sphingomonas taxi
KEGG pathway stax00040
Organism: Sphingomonas taxi (Prokaryotes > Bacteria > Alphaproteobacteria > Sphingomonas)
Genes are placed on KEGG's reference pathway by orthology. The organism may not use every step.
Class: Metabolism > Carbohydrate metabolism

Glucuronate degradation, glucuronate => pyruvate + glyceraldehyde-3P (module M00061, complete in this genome)
(1) D-Glucuronate <=> D-Fructuronate (R01482, EC 5.3.1.12). Catalysed by glucuronate isomerase: MC45_15225.
(2) D-Fructuronate <=> D-Mannonate. D-Mannonate + NAD+ <=> D-Fructuronate + NADH + H+ (R02454, EC 1.1.1.57). Catalysed by fructuronate reductase: MC45_15215.
(3) D-Mannonate <=> 2-Dehydro-3-deoxy-D-gluconate. D-Mannonate <=> 2-Dehydro-3-deoxy-D-gluconate + H2O (R05606, EC 4.2.1.8). Catalysed by mannonate dehydratase: MC45_08730; mannonate dehydratase: MC45_08875.
(4) 2-Dehydro-3-deoxy-D-gluconate <=> 2-Dehydro-3-deoxy-6-phospho-D-gluconate. ATP + 2-Dehydro-3-deoxy-D-gluconate <=> ADP + 2-Dehydro-3-deoxy-6-phospho-D-gluconate (R01541, EC 2.7.1.45). Catalysed by 2-dehydro-3-deoxygluconokinase: MC45_15230.
(5) 2-Dehydro-3-deoxy-6-phospho-D-gluconate <=> Pyruvate + D-Glyceraldehyde 3-phosphate. 2-Dehydro-3-deoxy-6-phospho-D-gluconate <=> D-Glyceraldehyde 3-phosphate + Pyruvate (R05605, EC 4.1.2.14). Catalysed by 2-dehydro-3-deoxyphosphogluconate aldolase / (4S)-4-hydroxy-2-oxoglutarate aldolase: MC45_04325.

Further reactions
* UDP-glucose <=> UDP-glucuronate. UDP-glucose + H2O + 2 NAD+ <=> UDP-glucuronate + 2 NADH + 2 H+ (R00286, EC 1.1.1.22). Catalysed by UDPglucose 6-dehydrogenase: MC45_15840, MC45_17705, MC45_17880.
* D-Xylulose <=> D-Xylulose 5-phosphate. ATP + D-Xylulose <=> ADP + D-Xylulose 5-phosphate (R01639, EC 2.7.1.17). Catalysed by xylulokinase: MC45_12725.
* D-Glucose 1-phosphate => UDP-glucose. UTP + D-Glucose 1-phosphate <=> Diphosphate + UDP-glucose (R00289, EC 2.7.7.9). Catalysed by UTP--glucose-1-phosphate uridylyltransferase: MC45_17750.
* D-Galacturonate <=> D-Tagaturonate (R01983, EC 5.3.1.12). Catalysed by glucuronate isomerase: MC45_15225.
* D-Altronate => 2-Dehydro-3-deoxy-D-gluconate. D-Altronate <=> 2-Dehydro-3-deoxy-D-gluconate + H2O (R01540, EC 4.2.1.7). Catalysed by altronate dehydratase large subunit: MC45_15690.
* D-Xylose => D-Xylonolactone. D-Xylose + NAD+ <=> D-Xylonolactone + NADH + H+ (R01429, EC 1.1.1.175). Catalysed by D-xylose 1-dehydrogenase: MC45_01720.
* D-Xylonolactone <=> D-Xylonate. D-Xylonolactone + H2O <=> D-Xylonate (R02427, EC 3.1.1.110). Catalysed by xylono-1,5-lactonase: MC45_10355.
* D-Xylonate <=> 2-Dehydro-3-deoxy-D-xylonate. D-Xylonate <=> 2-Dehydro-3-deoxy-D-xylonate + H2O (R02429, EC 4.2.1.82). Catalysed by xylonate dehydratase: MC45_07820, MC45_12715.
* 2,5-Dioxopentanoate => 2-Oxoglutarate. 2,5-Dioxopentanoate + NADP+ + H2O <=> 2-Oxoglutarate + NADPH + H+ (R00264, EC 1.2.1.26). Catalysed by 2,5-dioxopentanoate dehydrogenase: MC45_10350.
* D-Xylose <=> D-Xylulose (R01432, EC 5.3.1.5). Catalysed by xylose isomerase: MC45_12730.
* D-Ribulose 5-phosphate <=> D-Xylulose 5-phosphate (R01529, EC 5.1.3.1). Catalysed by ribulose-phosphate 3-epimerase: MC45_13690.

Compounds on the reference map, across all species
Pyruvate; 2-Oxoglutarate; UDP-glucose; D-Glucose 1-phosphate; Glycerone phosphate; Glycerol; UDP-glucuronate; D-Xylose; D-Glucuronate; D-Ribulose 5-phosphate; 2-Dehydro-3-deoxy-D-gluconate; D-Arabinose; D-Xylulose 5-phosphate; L-Arabinose; Glycolaldehyde; D-Ribulose; D-Xylulose; L-Xylulose; D-Galacturonate; Xylitol; 2,5-Dioxopentanoate; Pectate; Ribitol; D-Lyxose; D-Xylonate; L-Ribulose; D-Mannonate; L-Arabitol; D-Tagaturonate; 3-Dehydro-L-gulonate; Pectin; CDP-ribitol; L-Gulonate; D-Altronate; D-Fructuronate; D-Ribitol 5-phosphate; L-Ribulose 5-phosphate; L-Lyxose; D-Arabitol; D-Xylonolactone; Digalacturonate; L-Glyceraldehyde; D-Xylono-1,4-lactone; beta-D-Glucuronoside; L-Xylulose 5-phosphate; 2-Dehydro-3-deoxy-D-xylonate; 5-Dehydro-4-deoxy-D-glucuronate; (4S)-4,6-Dihydroxy-2,5-dioxohexanoate; (4R,5S)-4,5,6-Trihydroxy-2,3-dioxohexanoate; D-Glucuronate 1-phosphate; L-Xylonate; L-Lyxonate; 4-(4-Deoxy-alpha-D-gluc-4-enuronosyl)-D-galacturonate; L-Xylulose 1-phosphate; 3-Dehydro-L-gulonate 6-phosphate; L-Galactonate; 2-Dehydro-3-deoxy-L-galactonate; 3,6-Anhydro-alpha-L-galactopyranose; 3,6-Anhydro-L-galactonate; D-Ribulose 1-phosphate; 4-Deoxy-L-threo-hex-4-enopyranuronate

Modules complete in this genome
* Glucuronate degradation, glucuronate => pyruvate + glyceraldehyde-3P (M00061)

Related pathways
* Glycolysis / Gluconeogenesis; Citrate cycle (TCA cycle); Pentose phosphate pathway; Galactose metabolism; Ascorbate and aldarate metabolism; Amino sugar and nucleotide sugar metabolism; Glycerolipid metabolism; Inositol phosphate metabolism; Riboflavin metabolism
